EMBL GEMs Fictibacillus enclensis NIO 1003: Transport, Outer Membrane Porin
Organism: Fictibacillus enclensis NIO 1003
76 reactions and 2 genes.
The model file names no subsystems; reactions are grouped by the subsystem or pathway that their identifiers have in BiGG, VMH, KEGG or MetaCyc, so a group may be only a fragment of its pathway.

reaction | equation | compartment | EC | gene rule | PMID
3hoxpactex: 3 hydroxyphenylacetic acid transport via diffusion extracellular to periplasm | 3 Hydroxyphenylacetic acid [extracellular space] <-> 3 Hydroxyphenylacetic acid [periplasm] | several | - | WP_061975350.1 | -
3PEPTtex: LalaDgluMdap (tripeptide) transport via diffusion (extracellular to periplasm) | L-alanine-D-glutamate-meso-2,6-diaminoheptanedioate [extracellular space] <-> L-alanine-D-glutamate-meso-2,6-diaminoheptanedioate [periplasm] | several | - | - | -
4PEPTtex: LalaDgluMdapDala (pentapeptide) transport via diffusion (extracellular to periplasm) | L-alanine-D-glutamate-meso-2,6-diaminoheptanedioate-D-alanine [extracellular space] <-> L-alanine-D-glutamate-meso-2,6-diaminoheptanedioate-D-alanine [periplasm] | several | - | - | -
5DGLCNtex: 5-Dehydro-D-gluconate transport via diffusion (extracellular to periplasm) | 5-Dehydro-D-gluconate [extracellular space] <-> 5-Dehydro-D-gluconate [periplasm] | several | - | - | -
ACACtex: Acetoacetate transport via diffusion (extracellular to periplasm) | Acetoacetate [extracellular space] <-> Acetoacetate [periplasm] | several | - | - | -
ACtex: Acetate transport via diffusion (extracellular to periplasm) | Acetate [extracellular space] <-> Acetate [periplasm] | several | - | WP_061967351.1 | -
ADEtex: Adenine transport via diffusion (extracellular to periplasm) | Adenine [extracellular space] <-> Adenine [periplasm] | several | - | - | -
AGMtex: Agmatine transport via diffusion (extracellular to periplasm) | Agmatine [extracellular space] <-> Agmatine [periplasm] | several | - | - | -
ANHGMtex: GlcNAc-anhMurNAc transport via diffusion (extracellular to periplasm) | N-Acetyl-D-glucosamine(anhydrous)N-Acetylmuramic acid [extracellular space] <-> N-Acetyl-D-glucosamine(anhydrous)N-Acetylmuramic acid [periplasm] | several | - | - | -
BUTSO3tex: Butanesulfonate transport via diffusion (extracellular to periplasm) | Butanesulfonate [extracellular space] <-> Butanesulfonate [periplasm] | several | - | WP_061967351.1 | -
BUTtex: Butyrate transport via diffusion (extracellular to periplasm) | Butyrate (n-C4:0) [extracellular space] <-> Butyrate (n-C4:0) [periplasm] | several | - | WP_061967351.1 | -
CA2tex: Calcium (Ca+2) transport via diffusion (extracellular to periplasm) | Calcium [extracellular space] <-> Calcium [periplasm] | several | 3.6.3.8 | WP_061967351.1 | -
CD2tex: Cadmium (Cd+2) transport via diffusion (extracellular to periplasm) | Cadmium [extracellular space] <-> Cadmium [periplasm] | several | - | WP_061967351.1 | -
CITtex: Citrate transport via diffusion (extracellular to periplasm) | Citrate [extracellular space] <-> Citrate [periplasm] | several | - | - | -
CLBtex: Cellobiose transport transport via diffusion extracellular to periplasm | Cellobiose [extracellular space] <-> Cellobiose [periplasm] | several | - | WP_061975350.1 | -
CLBtpp: Cellobiose transport via permease | Cellobiose [periplasm] -> Cellobiose [cytosol] | several | - | - | -
CLtex: Chloride (Cl-1) transport via diffusion (extracellular to periplasm) | Chloride [extracellular space] <-> Chloride [periplasm] | several | - | WP_061967351.1 | -
CO2tex: CO2 transport via diffusion (extracellular to periplasm) | CO2 [extracellular space] <-> CO2 [periplasm] | several | - | WP_061967351.1 | -
COBALT2tex: Cobalt (Co+2) transport via diffusion (extracellular to periplasm) | Co2+ [extracellular space] <-> Co2+ [periplasm] | several | - | WP_061967351.1 | -
CRNtex: L-carnitine transport via diffusion (extracellular to periplasm) | L-Carnitine [extracellular space] <-> L-Carnitine [periplasm] | several | - | - | -
CU2tex: Copper (Cu+2) transport via diffusion (extracellular to periplasm) | Cu2+ [extracellular space] <-> Cu2+ [periplasm] | several | - | WP_061967351.1 | -
CYStex: L-cysteine transport via diffusion (extracellular to periplasm) | L-Cysteine [extracellular space] <-> L-Cysteine [periplasm] | several | - | - | -
DARBtex: D-arabinose transport via diffusion (extracellular to periplasm) | D Arabinose [extracellular space] <-> D Arabinose [periplasm] | several | - | WP_061975350.1 | -
DCAtex: Decanoate transport via diffusion (extracellular to periplasm) | Decanoate (n-C10:0) [extracellular space] <-> Decanoate (n-C10:0) [periplasm] | several | - | - | -
DRIBtex: Deoxyribose transport via diffusion extracellular to periplasm | Deoxyribose [extracellular space] <-> Deoxyribose [periplasm] | several | - | - | -
ETHSO3tex: Ethanesulfonate transport via diffusion (extracellular to periplasm) | Ethanesulfonate [extracellular space] <-> Ethanesulfonate [periplasm] | several | - | WP_061967351.1 | -
ETOHtex: Ethanol transport via diffusion (extracellular to periplasm) | Ethanol [extracellular space] <-> Ethanol [periplasm] | several | - | WP_061967351.1 | -
FE2tex: Iron (II) transport via diffusion (extracellular to periplasm) | Fe2+ [extracellular space] <-> Fe2+ [periplasm] | several | - | WP_061967351.1 | -
FE3tex: Iron (III) transport via diffusion (extracellular to periplasm) | Fe3+ [extracellular space] <-> Fe3+ [periplasm] | several | - | WP_061967351.1 | -
FORtex: Formate transport via diffusion (extracellular to periplasm) | Formate [extracellular space] <-> Formate [periplasm] | several | - | WP_061967351.1 | -
FRUtex: D-fructose transport via diffusion (extracellular to periplasm) | D-Fructose [extracellular space] <-> D-Fructose [periplasm] | several | - | - | -
GALCTNLtex: L-galactonate transport via diffusion (extracellular to periplasm) | L-Galactonate [extracellular space] <-> L-Galactonate [periplasm] | several | - | - | -
GALCTNtex: D-galactonate transport via diffusion (extracellular to periplasm) | D-Galactonate [extracellular space] <-> D-Galactonate [periplasm] | several | - | - | -
GALURtex: D-galacturonate transport via diffusion (extracellular to periplasm) | D-Galacturonate [extracellular space] <-> D-Galacturonate [periplasm] | several | - | WP_061967351.1 | -
GLCtex: Glucose transport via diffusion (extracellular to periplasm) | D-Glucose [extracellular space] <-> D-Glucose [periplasm] | several | - | - | -
GLCURtex: D-glucuronat transport via diffusion (extracellular to periplasm) | D-Glucuronate [extracellular space] <-> D-Glucuronate [periplasm] | several | - | WP_061967351.1 | -
GLYBtex: Glycine betaine transport via diffusion (extracellular to periplasm) | Glycine betaine [extracellular space] <-> Glycine betaine [periplasm] | several | - | - | -
GLYC3Ptex: Glycerol-3-phosphate transport via diffusion (extracellular to periplasm) | Glycerol 3-phosphate [extracellular space] <-> Glycerol 3-phosphate [periplasm] | several | - | - | -
GLYCtex: Glycerol transport via diffusion (extracellular to periplasm) | Glycerol [extracellular space] <-> Glycerol [periplasm] | several | - | WP_061967351.1 | -
H2Otex: H2O transport via diffusion (extracellular to periplasm) | H2O [extracellular space] <-> H2O [periplasm] | several | - | WP_061967351.1 (can also be spontaneous) | -
H2tex: Hydrogen transport via diffusion (extracellular to periplasm) | H2 [extracellular space] <-> H2 [periplasm] | several | - | WP_061967351.1 | -
Htex: Proton transport via diffusion (extracellular to periplasm) | H+ [extracellular space] <-> H+ [periplasm] | several | - | WP_061967351.1 | -
HYXNtex: Hypoxanthine transport via diffusion (extracellular to periplasm) | Hypoxanthine [extracellular space] <-> Hypoxanthine [periplasm] | several | - | WP_061967351.1 | -
ICITtex: Citrate transport via diffusion extracellular to periplasm | Isocitrate [extracellular space] <-> Isocitrate [periplasm] | several | - | - | -
IDONtex: L-idonate transport via diffusion (extracellular to periplasm) | L-Idonate [extracellular space] <-> L-Idonate [periplasm] | several | - | - | -
ILEtex: L-isoleucine transport via diffusion (extracellular to periplasm) | L-Isoleucine [extracellular space] <-> L-Isoleucine [periplasm] | several | - | WP_061967351.1 | -
ISETACtex: Isethionate transport via diffusion (extracellular to periplasm) | Isethionic acid [extracellular space] <-> Isethionic acid [periplasm] | several | - | WP_061967351.1 | -
Ktex: Potassium transport via diffusion (extracellular to periplasm) | Potassium [extracellular space] <-> Potassium [periplasm] | several | - | WP_061967351.1 | -
LALALGLUtex: L-alanyl-L-glutamate transport via diffusion (extracellular to periplasm) | L-alanine-L-glutamate [extracellular space] <-> L-alanine-L-glutamate [periplasm] | several | - | - | -
LEUtex: L-leucine transport via diffusion (extracellular to periplasm) | L-Leucine [extracellular space] <-> L-Leucine [periplasm] | several | - | WP_061967351.1 | -
LYStex: L-lysine transport via diffusion (extracellular to periplasm) | L-Lysine [extracellular space] <-> L-Lysine [periplasm] | several | - | WP_061967351.1 | -
MELIBtex: Melibiose transport via diffusion (extracellular to periplasm) | Melibiose [extracellular space] <-> Melibiose [periplasm] | several | - | - | -
MEOHtex: Methanol transport via diffusion (extracellular to periplasm) | Methanol [extracellular space] <-> Methanol [periplasm] | several | - | WP_061967351.1 | -
MG2tex: Magnesium (Mg+2) transport via diffusion (extracellular to periplasm) | Magnesium [extracellular space] <-> Magnesium [periplasm] | several | - | WP_061967351.1 | -
MNtex: Manganese (Mn+2) transport via diffusion (extracellular to periplasm) | Mn2+ [extracellular space] <-> Mn2+ [periplasm] | several | - | WP_061967351.1 | -
NAtex: Sodium transport via diffusion (extracellular to periplasm) | Sodium [extracellular space] <-> Sodium [periplasm] | several | - | WP_061967351.1 | -
NH4tex: Ammonia transport via diffusion (extracellular to periplasm) | Ammonium [extracellular space] <-> Ammonium [periplasm] | several | - | WP_061967351.1 (can also be spontaneous) | -
NI2tex: Nickel transport via diffusion (extracellular to periplasm) | Nickel [extracellular space] <-> Nickel [periplasm] | several | - | WP_061967351.1 | -
NO2tex: Nitrite transport via diffusion (extracellular to periplasm) | Nitrite [extracellular space] <-> Nitrite [periplasm] | several | - | WP_061967351.1 | -
NO3tex: Nitrate transport via diffusion (extracellular to periplasm) | Nitrate [extracellular space] <-> Nitrate [periplasm] | several | - | WP_061967351.1 | -
OCTAtex: Octanoate transport via diffusion (extracellular to periplasm) | Octanoate (n-C8:0) [extracellular space] <-> Octanoate (n-C8:0) [periplasm] | several | - | - | -
PItex: Phosphate transport via diffusion (extracellular to periplasm) | Phosphate [extracellular space] <-> Phosphate [periplasm] | several | - | WP_061967351.1 | -
PNTOtex: Pantothenate transport via diffusion (extracellular to periplasm) | (R)-Pantothenate [extracellular space] <-> (R)-Pantothenate [periplasm] | several | - | - | -
PPAtex: Propionate transport via diffusion | Propionate (n-C3:0) [extracellular space] <-> Propionate (n-C3:0) [periplasm] | several | - | WP_061967351.1 | -
PROGLYtex: L-Prolinylglycine transport via diffusion (extracellular to periplasm) | L-Prolinylglycine [extracellular space] <-> L-Prolinylglycine [periplasm] | several | - | - | -
PSCLYStex: Psicoselysine transporter via diffusion (extracellular) | Psicoselysine [extracellular space] <-> Psicoselysine [periplasm] | several | - | - | -
PTRCtex: Putrescine transport via diffusion (extracellular to periplasm) | Putrescine [extracellular space] <-> Putrescine [periplasm] | several | - | - | -
PYRtex: Pyruvate transport via diffusion (extracellular to periplasm) | Pyruvate [extracellular space] <-> Pyruvate [periplasm] | several | - | WP_061967351.1 | -
RAFFtex: Raffinose transport transport via diffusion extracellular to periplasm | Raffinose [extracellular space] <-> Raffinose [periplasm] | several | - | WP_061975350.1 | -
RIBtex: Ribose transport via diffusion (extracellular to periplasm) | D-Ribose [extracellular space] <-> D-Ribose [periplasm] | several | - | - | -
SALCNtex: Salicin transport transport via diffusion extracellular to periplasm | Salicin [extracellular space] <-> Salicin [periplasm] | several | - | WP_061975350.1 | -
SO4tex: Sulfate transport via diffusion (extracellular to periplasm) | Sulfate [extracellular space] <-> Sulfate [periplasm] | several | - | WP_061967351.1 | -
SULFACtex: Sulfoaceate transport via diffusion (extracellular to periplasm) | Sulfoacetate [extracellular space] <-> Sulfoacetate [periplasm] | several | - | WP_061967351.1 | -
TYRPtex: Phopho-L-tyrosine transport via diffusion (extracellular to periplasm) | Phosphotyrosine [extracellular space] <-> Phosphotyrosine [periplasm] | several | - | - | -
XYLtex: D-xylose transport via diffusion (extracellular to periplasm) | D-Xylose [extracellular space] <-> D-Xylose [periplasm] | several | - | - | -
Zn2tex: Zinc (Zn+2) transport via diffusion (extracellular to periplasm) | Zinc [extracellular space] <-> Zinc [periplasm] | several | - | WP_061967351.1 | -

Genes: WP_061975350.1, WP_061967351.1